7-cyano-7-deazaguanine biosynthesis in Jiella pacifica

Class: Purine metabolism. Proteins placed by automatic annotation (unreviewed entries).

Member: 6-carboxytetrahydropterin synthase (EC 4.1.2.50). Genes: GTK09_14975 (A0A6N9T6N2)
  7,8-dihydroneopterin 3'-triphosphate + H2O = 6-carboxy-5,6,7,8-tetrahydropterin + triphosphate + acetaldehyde + 2 H(+) [RHEA:27966]
